Oxidative phosphorylation in Microbulbifer marinus

Class: Energy metabolism. Proteins placed by automatic annotation (unreviewed entries).

Member: cytochrome-c oxidase (EC 7.1.1.9). Genes: SAMN05216562_2199 (A0A1H3Z6D2), SAMN05216562_2576 (A0A1H4A5V8)
  4 Fe(II)-[cytochrome c] + O2 + 8 H(+)(in) = 4 Fe(III)-[cytochrome c] + 2 H2O + 4 H(+)(out) [RHEA:11436]
Other members. Genes: SAMN05216562_2573 (A0A1H4A6D1)
